Nitrate Reduction VIII (PW359604)

Organism: Providencia rustigianii DSM 4541
Category: Metabolic
Propagated by homology from PW002092

Proteins:
NADH-quinone oxidoreductase subunit A; NADH dehydrogenase; NADH-quinone oxidoreductase subunit J; NADH-quinone oxidoreductase subunit K; NADH-quinone oxidoreductase subunit E; Oxidoreductase; NADH-quinone oxidoreductase subunit I; Periplasmic nitrate reductase, electron transfer subunit

Genes in the diagram:
PROVRUST_06382, PROVRUST_07479, PROVRUST_05448

Compounds and other labels in the diagram:
"a menaquinol"; "a menaquinone"; Dimethyl sulfoxide; Hydrogen Ion; NAD; NADH; NAD  H+; Nitrate; Nitrite; Protein; ubiquinone; Water

Description:
NADH dehydrogenase and nitrate reductase can form the anaerobic respiratory chain that can be used for transferring electrons from NADH to nitrate with proton-motive force across cytoplasmic membrane. In E. coli K-12, NDH-I and NDH-II is the two energy conserving NADH dehydrogenases that do not contribute to proton gradient; but both of the enzymes are involved in anaerobic nitrate respiration. NDH-I might be acted as proton pump for translocating 4H+ per NADH oxidised (2e-). In E. coli K-12, there are also two energy conserving (H+/e- = 1) nitrate reductases (nitrate reductase A (NRA) and nitrate reductase Z (NRZ)). Nitrate reductase A can express under the condition of high levels of nitrate in environment; while the expression of nitrate reductase Z doesn't depend on nitrate levels or anaerobiosis. Nitrate and hydrogen atom will be catalyzed to form nitrite and water during nitrate reduction.